EMBL GEMs Eubacterium uniforme ATCC 35992: Glycine, serine, alanine, and threonine metabolism
Organism: Eubacterium uniforme ATCC 35992
3 reactions and 2 genes.
The model file names no subsystems; reactions are grouped by the subsystem or pathway that their identifiers have in BiGG, VMH, KEGG or MetaCyc, so a group may be only a fragment of its pathway.

- L-Homoserine + NAD+ <-> L-Aspartate 4-semialdehyde + H+ + NADH in the cytosol. HSDx (EC 1.1.1.3), encoded by WP_078766226.1.
- L-Allo-threonine -> Acetaldehyde + Glycine in the cytosol. L-allo-Threonine Aldolase (EC 4.1.2.5), encoded by WP_078764957.1.
- L-Threonine -> Acetaldehyde + Glycine in the cytosol. Threonine aldolase (EC 4.1.2.5), encoded by WP_078764957.1.